Na+-translocating Fd:NADH oxidoreductase in Elusimicrobiota bacterium

Genome GCA_023213235.1 (Other_Bacteria); 2 of 6 orthologous groups present.

- RnfB, Na+-translocating ferredoxin:NAD+ oxidoreductase RNF, RnfB subunit (COG2878; EC 7.2.1.2): M0D55_10795 (UPT72466.1, 441 aa)
  2 reduced [2Fe-2S]-[ferredoxin] + Na(+)(in) + NAD(+) + H(+) = 2 oxidized [2Fe-2S]-[ferredoxin] + Na(+)(out) + NADH
- RnfG, Na+-translocating ferredoxin:NAD+ oxidoreductase RNF, RnfG subunit (COG4659; EC 7.2.1.2): M0D55_02940 (UPT74697.1, 187 aa)
  2 reduced [2Fe-2S]-[ferredoxin] + Na(+)(in) + NAD(+) + H(+) = 2 oxidized [2Fe-2S]-[ferredoxin] + Na(+)(out) + NADH
Not found in this genome: RnfA (COG4657), RnfC (COG4656), RnfD (COG4658), RnfE (COG4660)
